Nucleotide Excision Repair

Organism: Canis familiaris
Source: Reactome R-CFA-5696398; GO: nucleotide-excision repair (GO:0006289)

Inferred computationally, by protein orthology, from the curated human pathway; names of forms and residue numbers follow that pathway's proteins.

PMID: 10583946, 23906714, 11900249, 19023283, 24954209, 14599765

Part of: DNA Repair
Contains the pathways:
- Transcription-Coupled Nucleotide Excision Repair (TC-NER)
- Global Genome Nucleotide Excision Repair (GG-NER)

Participating genes (sub-pathways included) (101): A0A8I3MSU0, A0A8I3NUE4, A0A8I3PFZ3, A0A8I3PGB2, A0A8I3PSC0, ACTG1, ACTL6A, ACTR5, ACTR8, AQR, CCNH, CETN2, CHD1L, COPS2, COPS3, COPS5, COPS6, COPS7A, COPS7B, COPS8, CUL4A, CUL4B, DDB1, DDB2, ERCC1, ERCC2, ERCC3, ERCC4, ERCC5, ERCC6, ERCC8, GPS1, GTF2H1, GTF2H3, GTF2H4, GTF2H5, INO80, INO80B, INO80C, INO80D, INO80E, ISY1, LIG1, LIG3, LOC119868036, LOC119877539, LOC478089, MCRS1, MNAT1, NFRKB, PARP1, PARP2, PCNA, POLD2, POLD3, POLD4, POLE, POLE2, POLE3, POLE4, POLK, POLR2A, POLR2B, POLR2C, POLR2D, POLR2E, POLR2G, POLR2H, POLR2I, POLR2J, POLR2L, PPIE, PRPF19, RAD23A, RAD23B, RBX1, RFC1, RFC2, RFC3, RFC4, RFC5, RNF111, RPA1, RPA2, RPA3, RPS27A, RUVBL1, SUMO1, SUMO2, SUMO3, TCEA1, TFPT, UBA52, USP7, UVSSA, XAB2, XPA, XPC, XRCC1, YY1, ZNF830